Organism: Chenopodium quinoa
Source: MapMan bin assignment (PLAZA 5.0)

Polypeptide (8):
LOC110720747, AUR62012741, LOC110720750, AUR62015823, LOC110720749, AUR62015821, LOC110720748, AUR62015824

MapMan bin: Phytohormone action > signalling peptides > CRP (cysteine-rich-peptide) category > STIG1-peptide activity
Identifier: 11.10.2.2
Parent bin: Phytohormone action > signalling peptides > CRP (cysteine-rich-peptide) category
Child terms with annotated genes: Phytohormone action > signalling peptides > CRP (cysteine-rich-peptide) category > STIG1-peptide activity > STIG1/GRI-precursor polypeptide (8)
